Pathway: Styrene degradation - Candidatus Uabimicrobium helgolandensis
KEGG pathway uhl00643
Organism: Candidatus Uabimicrobium helgolandensis (Prokaryotes > Bacteria > Planctomycetota > Uabimicrobium)
Genes are placed on KEGG's reference pathway by orthology. The organism may not use every step.
Class: Metabolism > Xenobiotics biodegradation and metabolism

Reactions:
* Homogentisate => 4-Maleylacetoacetate. Homogentisate + Oxygen <=> 4-Maleylacetoacetate (R02519, EC 1.13.11.5). Catalysed by homogentisate 1,2-dioxygenase: hmgA (UABHE_001672).
* 4-Maleylacetoacetate <=> 4-Fumarylacetoacetate (R03181, EC 5.2.1.2). Catalysed by maleylacetoacetate isomerase: maiA (UABHE_003577).
* 4-Fumarylacetoacetate => Fumarate + Acetoacetate. Acetoacetate + Fumarate <=> 4-Fumarylacetoacetate + H2O (R01364, EC 3.7.1.2). Catalysed by fumarylacetoacetase: fahA (UABHE_006448).
* Lactoyl-CoA => (S)-Lactate. Lactoyl-CoA + Acetate <=> (S)-Lactate + Acetyl-CoA (R05508, EC 2.8.3.1). Catalysed by propionate CoA-transferase: UABHE_002418.
* Acrylamide => Acrylic acid. Acrylic acid + Ammonia <=> Acrylamide + H2O (R05551, EC 3.5.1.4). Catalysed by amidase: UABHE_003240, UABHE_006695.
* Phenylacetaldehyde => Phenylacetic acid. Phenylacetaldehyde + NAD+ + H2O <=> Phenylacetic acid + NADH + H+ (R02536, EC 1.2.1.39). Catalysed by phenylacetaldehyde dehydrogenase: UABHE_003951, UABHE_005955.
* 2-Phenylacetamide => Phenylacetic acid. 2-Phenylacetamide + H2O <=> Phenylacetic acid + Ammonia (R02540, EC 3.5.1.4). Catalysed by amidase: UABHE_003240, UABHE_006695.
